AMP biosynthesis via salvage pathway in Paenibacillus silvestris

Class: Purine metabolism. Proteins placed by automatic annotation (unreviewed entries).

Sub-pathway: AMP from ADP
Step 1 of 1: adenylate kinase (EC 2.7.4.3). Genes: adk (GQF01_14650, A0A6L8V0X0)
  AMP + ATP = 2 ADP [RHEA:12973]

Sub-pathway: AMP from adenine
Step 1 of 1: adenine phosphoribosyltransferase (EC 2.4.2.7). Genes: apt (GQF01_29195, A0A6L8V726)
  AMP + diphosphate = 5-phospho-alpha-D-ribose 1-diphosphate + adenine [RHEA:16609]
